poly-hydroxy fatty acids biosynthesis

Organism: Oryza punctata
Source: OpunctataCyc enzyme list, placed on PMN pathways by enzyme name (computationally predicted pathway/genome database)

Steps:
1. α-linolenate + NADPH + dioxygen + H+ => (9Z,12Z)-15,16-epoxyoctadeca-9,12-dienoate + NADP+ + H2O (EC 1.14.13; RXN-12139)
   enzyme: linolenate epoxidase, encoded by OPUNC02G00260, OPUNC10G13940, OPUNC10G13950, OPUNC10G14140, OPUNC10G14170, OPUNC10G14180, OPUNC04G09630, OPUNC04G26610, OPUNC05G15400, OPUNC06G22570, OPUNC08G02820, OPUNC08G02830
2. (9Z,12Z)-15,16-epoxyoctadeca-9,12-dienoate + H2O => (9Z,12Z)-15,16-dihydroxyoctadeca-9,12-dienoate (EC 3.3.2.10; RXN-12140)
   no enzyme is linked to this step in the database
3. α-linolenate + dioxygen + NADPH + H+ => (12Z,15Z)-9,10-epoxyoctadeca-12,15-dienoate + NADP+ + H2O (EC 1.14.13; RXN-12137)
   enzyme: linolenate epoxidase, encoded by OPUNC02G00260, OPUNC10G13940, OPUNC10G13950, OPUNC10G14140, OPUNC10G14170, OPUNC10G14180, OPUNC04G09630, OPUNC04G26610, OPUNC05G15400, OPUNC06G22570, OPUNC08G02820, OPUNC08G02830
4. (12Z,15Z)-9,10-epoxyoctadeca-12,15-dienoate + H2O => (12Z,15Z)-9,10-dihydroxyoctadeca-12,15-dienoate (EC 3.3.2.10; RXN-12141)
   no enzyme is linked to this step in the database
5. α-linolenate + dioxygen + NADPH + H+ => (9Z,15Z)-12,13-epoxy-octadeca-9,15-dienoate + NADP+ + H2O (EC 1.14.13; RXN-12138)
   enzyme: linolenate epoxidase, encoded by OPUNC02G00260, OPUNC10G13940, OPUNC10G13950, OPUNC10G14140, OPUNC10G14170, OPUNC10G14180, OPUNC04G09630, OPUNC04G26610, OPUNC05G15400, OPUNC06G22570, OPUNC08G02820, OPUNC08G02830
6. (9Z,15Z)-12,13-epoxy-octadeca-9,15-dienoate + H2O => (9Z,15Z)-12,13-dihydroxyoctadeca-9,15-dienoate (EC 3.3.2.10; RXN-12142)
   no enzyme is linked to this step in the database
7. a [glycerolipid]-linoleate + 2 ferrocytochrome b5 + dioxygen + 2 H+ => a [glycerolipid]-vernolate + 2 ferricytochrome b5 + H2O (EC 1.14.18; RXN-9703)
   enzyme: linoleate 12-epoxygenase, encoded by OPUNC02G00260, OPUNC10G13940, OPUNC10G13950, OPUNC10G14140, OPUNC10G14170, OPUNC10G14180, OPUNC04G09630, OPUNC04G26610, OPUNC05G15400, OPUNC06G22570, OPUNC08G02820, OPUNC08G02830
8. vernolate + NADPH + dioxygen + H+ => 9,10-12,13-diepoxyoctadecanoate + NADP+ + H2O (EC 1.14.13; RXN-12136)
   enzyme: vernolate expoxidase, encoded by OPUNC02G00260, OPUNC10G13940, OPUNC10G13950, OPUNC10G14140, OPUNC10G14170, OPUNC10G14180, OPUNC04G09630, OPUNC04G26610, OPUNC05G15400, OPUNC06G22570, OPUNC08G02820, OPUNC08G02830
9. vernolate + H2O => (9Z)-12,13-dihydroxyoctadeca-9-enoate (EC 3.3.2.10; RXN-12134)
   no enzyme is linked to this step in the database
10. (9Z)-12,13-dihydroxyoctadeca-9-enoate + dioxygen + NADPH + H+ => (9Z)-12,13,17-trihydroxyoctadeca-9-enoate + NADP+ + H2O (EC 1.14.13; RXN-12135)
   no enzyme is linked to this step in the database
11. oleate + NADPH + dioxygen + H+ => 9,10-epoxystearate + NADP+ + H2O (EC 1.14.13; RXN-12143)
   enzyme: oleate epoxidase, encoded by OPUNC02G00260, OPUNC10G13940, OPUNC10G13950, OPUNC10G14140, OPUNC10G14170, OPUNC10G14180, OPUNC04G09630, OPUNC04G26610, OPUNC05G15400, OPUNC06G22570, OPUNC08G02820, OPUNC08G02830

Genes (12): OPUNC02G00260, OPUNC10G13940, OPUNC10G13950, OPUNC10G14140, OPUNC10G14170, OPUNC10G14180, OPUNC04G09630, OPUNC04G26610, OPUNC05G15400, OPUNC06G22570, OPUNC08G02820, OPUNC08G02830

Identifier: PWY-6710
Synonyms: free fatty acid epoxidation via a P450
Pathway class: Hydroxylated Fatty Acid Biosynthesis
Linked pathways: 9,10-epoxystearate -> cutin biosynthesis
Evidence in the reference record: experimental
References: PMID 19120447

Summary (from the reference record of this pathway):
An Arabidopsis cytochrome P450, CYP77A4, was shown to catalyze expoxidation of free fatty acids, the first one of its kind characterized in plants [PMID 19120447]. The epoxides can be further metabolized by epoxide hydrolases and fatty acid hydroxylases to diols and poly-hydroxy fatty acids. Some of the derived metabolites are cutin monomers, i.e. 18-hydroxy-9,10-epoxystearate (see cutin biosynthesis), some others have antifungal properties possibly involved in plant defense, i.e. 12,13,17-trihydroxyoctadeca-9-enoate.
